1-deoxy-D-xylulose 5-phosphate biosynthesis in Leifsonia soli

Class: Metabolic intermediate biosynthesis. Proteins placed by automatic annotation (unreviewed entries).

Sub-pathway: 1-deoxy-D-xylulose 5-phosphate from D-glyceraldehyde 3-phosphate and pyruvate
Step 1 of 1: 1-deoxy-D-xylulose-5-phosphate synthase (EC 2.2.1.7). Genes: dxs (BJ963_001264, A0A852SYF4)
  D-glyceraldehyde 3-phosphate + pyruvate + H(+) = 1-deoxy-D-xylulose 5-phosphate + CO2 [RHEA:12605]
